Organism: Eragrostis curvula
Source: MapMan bin assignment (PLAZA 5.0)

Steroid 22-alpha-hydroxylase (1):
EJB05_07438

Steroid 3-dehydrogenase (3):
EJB05_02204, EJB05_29617, EJB05_55045

3-epi-6-deoxocathasterone 23-monooxygenase (2):
EJB05_33034, EJB05_33064

6-deoxocastasterone 6-oxidase (1):
EJB05_05746

MapMan bin: Phytohormone action > brassinosteroid > biosynthesis
Identifier: 11.3.1
Parent bin: Phytohormone action > brassinosteroid
Child terms with annotated genes: Phytohormone action > brassinosteroid > biosynthesis > steroid 22-alpha-hydroxylase (DWF4) (1); Phytohormone action > brassinosteroid > biosynthesis > steroid 3-dehydrogenase (CPD) (3); Phytohormone action > brassinosteroid > biosynthesis > 3-epi-6-deoxocathasterone 23-monooxygenase (2); Phytohormone action > brassinosteroid > biosynthesis > 6-deoxocastasterone 6-oxidase (BR6OX) (1)
